Pathway: Progesterone-mediated oocyte maturation - Pelodiscus sinensis (Chinese soft-shelled turtle)
KEGG pathway pss04914
Organism: Pelodiscus sinensis (Chinese soft-shelled turtle) (Eukaryotes > Animals > Reptiles > Testudines)
The steps and any description are KEGG's general ones. This genome's genes are matched to them by orthology.
Class: Organismal Systems > Endocrine system

Interactions and regulation (reference wiring, genes placed by orthology):
* Key: -> activation, -| inhibition, => induced expression, =| repressed expression, --- binding, -+- dissociation, ..> indirect effect, -/- lost interaction, ... state change.
* SPDYC/SPDYA -> CDK1; CDK2
* Progesterone -> PGR
* PGR -> PIK3CA group (PIK3CA, PIK3CD, PIK3CB, PIK3R1, PIK3R3, PIK3R2, 102462482 [PIK3CA_B_D]); MAPK9 group (MAPK9, MAPK8, MAPK10, MAPK14, MAPK13, MAPK11, MAPK12)
* GNAI2/GNAI1/GNAI3 -| ADCY1 group (ADCY1, ADCY2, ADCY3, ADCY4, ADCY5, ADCY6, ADCY7, ADCY8, ADCY9)
* ADCY1 group is linked to PRKACB/PRKACA via 3',5'-Cyclic AMP
* AURKA -> CPEB4 group (CPEB4, CPEB3, CPEB1, CPEB2) (phosphorylation)
* HSP90AA1/HSP90AB1 -> MOS
* MOS -> MAP2K1 (phosphorylation)
* MAP2K1 -> MAPK1/MAPK3 (phosphorylation)
* MAPK1/MAPK3 -> RPS6KA1 group (RPS6KA1, RPS6KA3, RPS6KA6, RPS6KA2) (phosphorylation)
* RPS6KA1 group -> BUB1 (phosphorylation)
* RPS6KA1 group -| PKMYT1 (phosphorylation)
* PKMYT1 -| CDK1 (phosphorylation)
* BUB1 ..> MAD1L1/MAD2L1/MAD2L2
* MAD1L1/MAD2L1/MAD2L2 -| FZR1
* FZR1 ..> ANAPC1 group (ANAPC1, ANAPC2, CDC27, ANAPC4, ANAPC5, CDC16, ANAPC7, CDC23, ANAPC10, ANAPC11, CDC26, ANAPC13, ANAPC15, ANAPC16)
* PLK1 -> CDC25C/CDC25A (phosphorylation)
* CDC25C/CDC25A -> CDK1 (dephosphorylation)
* INS -> IGF1R
* IGF1R ..> PIK3CA group; KRAS/102447251 [KRAS]
* PIK3CA group is linked to AKT3/AKT1/AKT2 via Phosphatidylinositol-3,4,5-trisphosphate/1-Phosphatidyl-1D-myo-inositol 3,4-bisphosphate
* AKT3/AKT1/AKT2 -> PDE3B (phosphorylation)
* KRAS/102447251 [KRAS] -> BRAF/RAF1
* IGF1 -> IGF1R
* CCNB1 --- CDK1

Genes:
* PIK3CA (102448624): LOW QUALITY PROTEIN: phosphatidylinositol 4,5-bisphosphate 3-kinase catalytic subunit alpha isoform [K00922; EC 2.7.1.153]
* PIK3CD (102459577): phosphatidylinositol 4,5-bisphosphate 3-kinase catalytic subunit delta isoform [K00922; EC 2.7.1.153]
* PIK3CB (102461096): phosphatidylinositol 4,5-bisphosphate 3-kinase catalytic subunit beta isoform isoform X1 [K00922; EC 2.7.1.153]
* 102462482: phosphatidylinositol 4,5-bisphosphate 3-kinase catalytic subunit alpha isoform-like [K00922; EC 2.7.1.153]
* CDK1 (102448219): cyclin-dependent kinase 1 [K02087; EC 2.7.11.22, 2.7.11.23]
* BUB1 (102459264): mitotic checkpoint serine/threonine-protein kinase BUB1 [K02178; EC 2.7.11.1]
* CDK2 (102459974): cyclin-dependent kinase 2 isoform X1 [K02206; EC 2.7.11.22]
* MAD2L1 (102443905): mitotic spindle assembly checkpoint protein MAD2A [K02537]
* CPEB4 (102450140): cytoplasmic polyadenylation element-binding protein 4 isoform X1 [K02602]
* CPEB3 (102452445): cytoplasmic polyadenylation element-binding protein 3 isoform X1 [K02602]
* CPEB1 (102454158): cytoplasmic polyadenylation element-binding protein 1 isoform X1 [K02602]
* CPEB2 (102464042): cytoplasmic polyadenylation element-binding protein 2 isoform X1 [K02602]
* PIK3R1 (102449585): phosphatidylinositol 3-kinase regulatory subunit alpha isoform X1 [K02649]
* PIK3R3 (102457516): phosphatidylinositol 3-kinase regulatory subunit gamma [K02649]
* PIK3R2 (102462122): phosphoinositide-3-kinase regulatory subunit alpha/beta/delta [K02649]
* ANAPC1 (102450690): LOW QUALITY PROTEIN: anaphase-promoting complex subunit 1 [K03348]
* ANAPC2 (102457983): anaphase-promoting complex subunit 2 isoform X1 [K03349]
* CDC27 (102452750): cell division cycle protein 27 homolog isoform X1 [K03350]
* ANAPC4 (102445946): anaphase-promoting complex subunit 4 isoform X1 [K03351]
* ANAPC5 (102446802): anaphase-promoting complex subunit 5 [K03352]
* CDC16 (102448777): cell division cycle protein 16 homolog isoform X1 [K03353]
* ANAPC7 (102461361): anaphase-promoting complex subunit 7 [K03354]
* CDC23 (102456466): cell division cycle protein 23 homolog [K03355]
* ANAPC10 (102460465): anaphase-promoting complex subunit 10 isoform X1 [K03357]
* ANAPC11 (102453892): anaphase-promoting complex subunit 11 [K03358]
* CDC26 (102447322): anaphase-promoting complex subunit CDC26 [K03359]
* FZR1 (102452355): fizzy-related protein homolog isoform X1 [K03364]
* HSP90AA1 (102443811): heat shock protein HSP 90-alpha [K04079]
* HSP90AB1 (102449940): heat shock protein HSP 90-beta [K04079]
* PRKACB (102454969): cAMP-dependent protein kinase catalytic subunit beta isoform X1 [K04345; EC 2.7.11.11]
* PRKACA (102458631): cAMP-dependent protein kinase catalytic subunit alpha isoform X2 [K04345; EC 2.7.11.11]
* BRAF (102448997): serine/threonine-protein kinase B-raf isoform X3 [K04365; EC 2.7.11.1]
* RAF1 (102458748): RAF proto-oncogene serine/threonine-protein kinase isoform X1 [K04366; EC 2.7.11.1]
* MOS (102446527): proto-oncogene serine/threonine-protein kinase mos [K04367; EC 2.7.11.1]
* MAP2K1 (102443595): dual specificity mitogen-activated protein kinase kinase 1 isoform X1 [K04368; EC 2.7.12.2]
* MAPK1 (102453948): mitogen-activated protein kinase 1 [K04371; EC 2.7.11.24]
* MAPK3 (142825561): mitogen-activated protein kinase 3 [K04371; EC 2.7.11.24]
* RPS6KA1 (102444275): ribosomal protein S6 kinase alpha-1 isoform X1 [K04373; EC 2.7.11.1]
* RPS6KA3 (102444430): ribosomal protein S6 kinase alpha-3 isoform X1 [K04373; EC 2.7.11.1]
* RPS6KA6 (102451603): ribosomal protein S6 kinase alpha-6 isoform X1 [K04373; EC 2.7.11.1]
* RPS6KA2 (102454421): ribosomal protein S6 kinase alpha-2 isoform X1 [K04373; EC 2.7.11.1]
* MAPK9 (102453224): mitogen-activated protein kinase 9 isoform X1 [K04440; EC 2.7.11.24]
* MAPK8 (102459702): mitogen-activated protein kinase 8 isoform X1 [K04440; EC 2.7.11.24]
* MAPK10 (102460734): mitogen-activated protein kinase 10 isoform X1 [K04440; EC 2.7.11.24]
* MAPK14 (102448785): mitogen-activated protein kinase 14 isoform X1 [K04441; EC 2.7.11.24]
* MAPK13 (102455939): mitogen-activated protein kinase 13 isoform X1 [K04441; EC 2.7.11.24]
* MAPK11 (102462429): mitogen-activated protein kinase 11 [K04441; EC 2.7.11.24]
* MAPK12 (102462672): mitogen-activated protein kinase 12 isoform X1 [K04441; EC 2.7.11.24]
* AKT3 (102448379): RAC-gamma serine/threonine-protein kinase isoform X1 [K04456; EC 2.7.11.1]
* AKT1 (102453850): RAC-alpha serine/threonine-protein kinase [K04456; EC 2.7.11.1]
* AKT2 (106732780): RAC-beta serine/threonine-protein kinase [K04456; EC 2.7.11.1]
* INS (102445198): insulin [K04526]
* GNAI2 (102446233): guanine nucleotide-binding protein G(i) subunit alpha [K04630]
* GNAI1 (102452618): guanine nucleotide-binding protein G(i) subunit alpha-1 isoform X1 [K04630]
* GNAI3 (102453613): guanine nucleotide-binding protein G(k) subunit alpha [K04630]
* IGF1R (102455576): insulin-like growth factor 1 receptor [K05087; EC 2.7.10.1]
* IGF1 (102454948): insulin-like growth factor 1 precursor [K05459]
* CDC25C (102456953): M-phase inducer phosphatase 3 isoform X1 [K05867; EC 3.1.3.48]
* CCNB1 (102448879): G2/mitotic-specific cyclin-B1 [K05868]
* CCNA2 (102444384): cyclin-A2 [K06627]
* CCNA1 (102450157): cyclin-A1 isoform X3 [K06627]
* PLK1 (102446825): serine/threonine-protein kinase PLK1 [K06631; EC 2.7.11.21]
* PKMYT1 (102458496): membrane-associated tyrosine- and threonine-specific cdc2-inhibitory kinase isoform X1 [K06633; EC 2.7.11.1]
* CDC25A (102458852): M-phase inducer phosphatase 1 [K06645; EC 3.1.3.48]
* MAD1L1 (102462064): mitotic spindle assembly checkpoint protein MAD1 isoform X1 [K06679]
* 102447251: LOW QUALITY PROTEIN: GTPase KRas-like [K07827]
* KRAS (102450646): GTPase KRas isoform X4 [K07827]
* ADCY1 (102445759): adenylate cyclase type 1 isoform X1 [K08041; EC 4.6.1.1]
* ADCY2 (102444057): adenylate cyclase type 2 isoform X1 [K08042; EC 4.6.1.1]
* ADCY3 (102463305): adenylate cyclase type 3 [K08043; EC 4.6.1.1]
* ADCY4 (102451515): adenylate cyclase type 4 isoform X1 [K08044; EC 4.6.1.1]
* ADCY5 (102461993): adenylate cyclase type 5 [K08045; EC 4.6.1.1]
* ADCY6 (102448834): adenylate cyclase type 6 [K08046; EC 4.6.1.1]
* ADCY7 (102449192): adenylate cyclase type 7 [K08047; EC 4.6.1.1]
* ADCY8 (102448969): adenylate cyclase type 8 isoform X1 [K08048; EC 4.6.1.1]
* ADCY9 (102448197): adenylate cyclase type 9 isoform X1 [K08049; EC 4.6.1.1]
* PGR (102451850): progesterone receptor isoform X1 [K08556]
* SPDYC (102458015): speedy protein C isoform X1 [K08694]
* SPDYA (102463132): speedy protein A [K08694]
* STK10 (102456605): LOW QUALITY PROTEIN: serine/threonine-protein kinase 10 [K08837; EC 2.7.11.1]
* KIF22 (102449789): LOW QUALITY PROTEIN: kinesin-like protein KIF22 [K10403]
* AURKA (102448583): aurora kinase A isoform X1 [K11481; EC 2.7.11.1]
* ANAPC13 (102443963): anaphase-promoting complex subunit 13 [K12456]
* PDE3B (102462190): cGMP-inhibited 3',5'-cyclic phosphodiesterase B isoform X1 [K13296; EC 3.1.4.17]
* MAD2L2 (102445451): mitotic spindle assembly checkpoint protein MAD2B isoform X1 [K13728]
* CCNB2 (102454875): G2/mitotic-specific cyclin-B2 [K21770]
* ANAPC15 (102448757): anaphase-promoting complex subunit 15 isoform X1 [K25228]
* ANAPC16 (102453354): anaphase-promoting complex subunit 16 [K25229]
